Butanoate metabolism in Caulobacter henricii CB4
Subsystem of EMBL GEMs Caulobacter henricii CB4, a genome-scale metabolic model of Caulobacter henricii CB4. It holds 3 reactions and 3 genes.
The model file names no subsystems; reactions are grouped by the subsystem or pathway that their identifiers have in BiGG, VMH, KEGG or MetaCyc, so a group may be only a fragment of its pathway.

reaction | equation | compartment | EC | gene rule | PMID
Acetoin dehydrogenase | NAD+ + R Acetoin => H+ + NADH + Diacetyl | cytosol | 1.1.1.303 | WP_062143062.1 | -
Acetoin dehydrogenase | NADP+ + R Acetoin => H+ + NADPH + Diacetyl | cytosol | - | WP_062143062.1 | -
HCO3 equilibration reaction | CO2 + H2O <=> H+ + Bicarbonate | cytosol | 4.2.1.1 | WP_062142677.1 or WP_062142682.1 (can also be spontaneous) | -

Genes: WP_062143062.1, WP_062142677.1, WP_062142682.1